Pathway: Tyrosine metabolism - Morococcus cerebrosus
KEGG pathway mcer00350
Organism: Morococcus cerebrosus (Prokaryotes > Bacteria > Betaproteobacteria > Morococcus)
Genes are placed on KEGG's reference pathway by orthology. The organism may not use every step.
Class: Metabolism > Amino acid metabolism

Reactions:
* L-Tyrosine <=> 3-(4-Hydroxyphenyl)pyruvate. L-Tyrosine + 2-Oxoglutarate <=> 3-(4-Hydroxyphenyl)pyruvate + L-Glutamate (R00734, EC 2.6.1.1, 2.6.1.57, 2.6.1.9). Catalysed by aspartate aminotransferase: MON37_10010; histidinol-phosphate aminotransferase: hisC (MON37_09475); aromatic-amino-acid transaminase: MON37_08485.
* 4-Hydroxyphenylacetate => 3,4-Dihydroxyphenylacetate. 4-Hydroxyphenylacetate + Oxygen + NADH + H+ <=> 3,4-Dihydroxyphenylacetate + NAD+ + H2O (R02698, EC 1.14.14.9). Catalysed by flavin reductase (NADH): hpaC (MON37_02810).
* Succinate semialdehyde => Succinate. Succinate semialdehyde + NAD+ + H2O <=> Succinate + NADH + H+ (R00713, EC 1.2.1.16). Catalysed by succinate-semialdehyde dehydrogenase / glutarate-semialdehyde dehydrogenase: MON37_02560.
* Succinate semialdehyde => Succinate. Succinate semialdehyde + NADP+ + H2O <=> Succinate + NADPH + H+ (R00714, EC 1.2.1.16, 1.2.1.79). Catalysed by succinate-semialdehyde dehydrogenase / glutarate-semialdehyde dehydrogenase: MON37_02560.
* 3-Hydroxyphenylacetate => 3,4-Dihydroxyphenylacetate. 3-Hydroxyphenylacetate + Oxygen + NADH + H+ <=> 3,4-Dihydroxyphenylacetate + NAD+ + H2O (R03299, EC 1.14.14.9). Catalysed by flavin reductase (NADH): hpaC.
* 3,4-Dihydroxyphenylethyleneglycol <=> 3,4-Dihydroxymandelaldehyde. 3,4-Dihydroxyphenylethyleneglycol + NAD+ <=> 3,4-Dihydroxymandelaldehyde + NADH + H+ (R04880, EC 1.1.1.1). Catalysed by S-(hydroxymethyl)glutathione dehydrogenase / alcohol dehydrogenase: MON37_03920; acetaldehyde dehydrogenase / alcohol dehydrogenase: adhE (MON37_00630); alcohol dehydrogenase, propanol-preferring: adhP (MON37_08595).

Compounds on the reference map, across all species:
Pyruvate; Succinate; L-Tyrosine; Fumarate; Phenol; Acetoacetate; Succinate semialdehyde; 3,4-Dihydroxy-L-phenylalanine; Tyramine; Hydroquinone; Homogentisate; L-Noradrenaline; 2,5-Dihydroxybenzoate; 4-Hydroxyphenylacetate; L-Adrenaline; 4-Coumarate; Dopaquinone; 4-Maleylacetoacetate; 3,5-Diiodo-L-tyrosine; 4-Fumarylacetoacetate; 3,4-Dihydroxyphenylacetate; 3-(4-Hydroxyphenyl)pyruvate; Maleic acid; L-Dopachrome; Thyroxine; Rosmarinate; Maleylpyruvate; N-Methyltyramine; Triiodothyronine; 3-Fumarylpyruvate; 3-Iodo-L-tyrosine; 2-Oxohept-3-enedioate; 4-Chlorophenylacetate; Dopamine; 4-Hydroxyphenylacetaldehyde; (R)-3-(4-Hydroxyphenyl)lactate; 3,4-Dihydroxyphenylacetaldehyde; 3-(3,4-Dihydroxyphenyl)pyruvate; 5-Carboxy-2-oxohept-3-enedioate; 5,6-Dihydroxyindole-2-carboxylate; 5-Carboxymethyl-2-hydroxymuconate; 3-Amino-3-(4-hydroxyphenyl)propanoate; 2-Hydroxy-5-carboxymethylmuconate semialdehyde; 4-(L-Alanin-3-yl)-2-hydroxy-cis,cis-muconate 6-semialdehyde; 5-(L-Alanin-3-yl)-2-hydroxy-cis,cis-muconate 6-semialdehyde; 4-Hydroxyphenylacetyl-CoA; 2-Hydroxy-3-(4-hydroxyphenyl)propenoate; 3,4-Dihydroxyphenylethyleneglycol; 3,4-Dihydroxymandelaldehyde; 5,6-Dihydroxyindole; Indole-5,6-quinone; 3,4-Dihydroxymandelate; 3-Methoxy-4-hydroxyphenylacetaldehyde; Homovanillate; 3-Methoxy-4-hydroxyphenylglycolaldehyde; 3-Methoxy-4-hydroxymandelate; Gentisate aldehyde; 3-Methoxytyramine; L-Metanephrine; L-Normetanephrine; 3-Hydroxyphenylacetate; 3-Methoxy-4-hydroxyphenylethyleneglycol; 4-Hydroxyphenylacetylglutamic acid; p-Hydroxyphenylacetylglycine; 2-Hydroxyhepta-2,4-dienedioate; 2-Carboxy-2,3-dihydro-5,6-dihydroxyindole; 4-Hydroxyphenylethanol; Salidroside; Stizolobate; Stizolobinate; Hordenine; 2,4-Dihydroxyhept-2-enedioate; 3,4-Dihydroxyphenylpropanoate; Cysteinyldopa; Phaeomelanin; Eumelanin; 5,6-Indolequinone-2-carboxylic acid; (R)-3-(3,4-Dihydroxyphenyl)lactate

Related pathways:
* Citrate cycle (TCA cycle); Phenylalanine metabolism; Phenylalanine, tyrosine and tryptophan biosynthesis; Pyruvate metabolism; Butanoate metabolism
